# Aminoacyl-tRNA biosynthesis - Microbulbifer celer
KEGG pathway mcel00970
Organism: Microbulbifer celer (Prokaryotes > Bacteria > other Gammaproteobacteria > Microbulbifer)
Derived from the reference map by orthology, which does not show that the pathway is active here.
Class: Genetic Information Processing > Translation

## Reactions
- L-Tyrosine => L-Tyrosyl-tRNA(Tyr). ATP + L-Tyrosine + tRNA(Tyr) <=> AMP + Diphosphate + L-Tyrosyl-tRNA(Tyr) (R02918, EC 6.1.1.1). Catalysed by tyrosyl-tRNA synthetase: tyrS (LPW13_13280).
- L-Alanine => L-Alanyl-tRNA. ATP + L-Alanine + tRNA(Ala) <=> AMP + Diphosphate + L-Alanyl-tRNA (R03038, EC 6.1.1.7). Catalysed by alanyl-tRNA synthetase: alaS (LPW13_03750).
- L-Arginine => L-Arginyl-tRNA(Arg). ATP + L-Arginine + tRNA(Arg) <=> AMP + Diphosphate + L-Arginyl-tRNA(Arg) (R03646, EC 6.1.1.19). Catalysed by arginyl-tRNA synthetase: argS (LPW13_02320).
- L-Asparagine => L-Asparaginyl-tRNA(Asn). ATP + L-Asparagine + tRNA(Asn) <=> AMP + Diphosphate + L-Asparaginyl-tRNA(Asn) (R03648, EC 6.1.1.22). Catalysed by asparaginyl-tRNA synthetase: asnS (LPW13_06875).
- L-Asparaginyl-tRNA(Asn) => L-Aspartyl-tRNA(Asn). L-Asparaginyl-tRNA(Asn) + L-Glutamate + Orthophosphate + ADP <=> L-Aspartyl-tRNA(Asn) + L-Glutamine + ATP + H2O (R04212, EC 6.3.5.6). Catalysed by aspartyl-tRNA(Asn)/glutamyl-tRNA(Gln) amidotransferase subunit A: gatA (LPW13_02605), LPW13_10290; aspartyl-tRNA(Asn)/glutamyl-tRNA(Gln) amidotransferase subunit B: gatB (LPW13_02600); aspartyl-tRNA(Asn)/glutamyl-tRNA(Gln) amidotransferase subunit C: gatC (LPW13_02610).
- L-Cysteine => L-Cysteinyl-tRNA(Cys). ATP + L-Cysteine + tRNA(Cys) <=> AMP + Diphosphate + L-Cysteinyl-tRNA(Cys) (R03650, EC 6.1.1.16). Catalysed by cysteinyl-tRNA synthetase: cysS (LPW13_08195); cysteinyl-tRNA synthetase, unknown class: LPW13_06570.
- L-Glutamine => Glutaminyl-tRNA. ATP + L-Glutamine + tRNA(Gln) <=> AMP + Diphosphate + Glutaminyl-tRNA (R03652, EC 6.1.1.18). Catalysed by glutaminyl-tRNA synthetase: LPW13_08200.
- Glutaminyl-tRNA => L-Glutamyl-tRNA(Gln). Glutaminyl-tRNA + L-Glutamate + Orthophosphate + ADP <=> L-Glutamyl-tRNA(Gln) + L-Glutamine + ATP + H2O (R03905, EC 6.3.5.7). Catalysed by aspartyl-tRNA(Asn)/glutamyl-tRNA(Gln) amidotransferase subunit A: gatA, LPW13_10290; aspartyl-tRNA(Asn)/glutamyl-tRNA(Gln) amidotransferase subunit B: gatB; aspartyl-tRNA(Asn)/glutamyl-tRNA(Gln) amidotransferase subunit C: gatC.
- Glycine => Glycyl-tRNA(Gly). ATP + Glycine + tRNA(Gly) <=> AMP + Diphosphate + Glycyl-tRNA(Gly) (R03654, EC 6.1.1.14). Catalysed by glycyl-tRNA synthetase alpha chain: glyQ (LPW13_15670); glycyl-tRNA synthetase beta chain: glyS (LPW13_15675).
- L-Histidine => L-Histidyl-tRNA(His). ATP + L-Histidine + tRNA(His) <=> AMP + Diphosphate + L-Histidyl-tRNA(His) (R03655, EC 6.1.1.21). Catalysed by histidyl-tRNA synthetase: hisS (LPW13_03125).
- L-Isoleucine => L-Isoleucyl-tRNA(Ile). ATP + L-Isoleucine + tRNA(Ile) <=> AMP + Diphosphate + L-Isoleucyl-tRNA(Ile) (R03656, EC 6.1.1.5). Catalysed by isoleucyl-tRNA synthetase: ileS (LPW13_11730).
- L-Leucine => L-Leucyl-tRNA. ATP + L-Leucine + tRNA(Leu) <=> AMP + Diphosphate + L-Leucyl-tRNA (R03657, EC 6.1.1.4). Catalysed by leucyl-tRNA synthetase: leuS (LPW13_10155).
- L-Lysine => L-Lysyl-tRNA. ATP + L-Lysine + tRNA(Lys) <=> AMP + Diphosphate + L-Lysyl-tRNA (R03658, EC 6.1.1.6). Catalysed by lysyl-tRNA synthetase, class II: lysS (LPW13_05095).
- L-Methionine => L-Methionyl-tRNA. ATP + L-Methionine + tRNA(Met) <=> AMP + Diphosphate + L-Methionyl-tRNA (R03659, EC 6.1.1.10). Catalysed by methionyl-tRNA synthetase: metG (LPW13_11175).
- L-Methionyl-tRNA + 10-Formyltetrahydrofolate <=> Tetrahydrofolate + N-Formylmethionyl-tRNA (R03940, EC 2.1.2.9). Catalysed by methionyl-tRNA formyltransferase: fmt (LPW13_15640).
- L-Phenylalanine => L-Phenylalanyl-tRNA(Phe). ATP + L-Phenylalanine + tRNA(Phe) <=> AMP + Diphosphate + L-Phenylalanyl-tRNA(Phe) (R03660, EC 6.1.1.20). Catalysed by phenylalanyl-tRNA synthetase alpha chain: pheS (LPW13_05705); phenylalanyl-tRNA synthetase beta chain: pheT (LPW13_05710).
- L-Proline => L-Prolyl-tRNA(Pro). ATP + L-Proline + tRNA(Pro) <=> AMP + Diphosphate + L-Prolyl-tRNA(Pro) (R03661, EC 6.1.1.15). Catalysed by prolyl-tRNA synthetase: LPW13_11070.
- L-Serine => L-Seryl-tRNA(Ser). ATP + L-Serine + tRNA(Ser) <=> AMP + Diphosphate + L-Seryl-tRNA(Ser) (R03662, EC 6.1.1.11). Catalysed by seryl-tRNA synthetase: serS (LPW13_07135).
- L-Threonine => L-Threonyl-tRNA(Thr). ATP + L-Threonine + tRNA(Thr) <=> AMP + Diphosphate + L-Threonyl-tRNA(Thr) (R03663, EC 6.1.1.3). Catalysed by threonyl-tRNA synthetase: thrS (LPW13_05685).
- L-Tryptophan => L-Tryptophanyl-tRNA(Trp). ATP + L-Tryptophan + tRNA(Trp) <=> AMP + Diphosphate + L-Tryptophanyl-tRNA(Trp) (R03664, EC 6.1.1.2). Catalysed by tryptophanyl-tRNA synthetase: LPW13_05325.
- L-Valine => L-Valyl-tRNA(Val). ATP + L-Valine + tRNA(Val) <=> AMP + Diphosphate + L-Valyl-tRNA(Val) (R03665, EC 6.1.1.9). Catalysed by valyl-tRNA synthetase: LPW13_03030.
- L-Aspartate => L-Aspartyl-tRNA(Asp). tRNA(Asp) + L-Aspartate + ATP <=> L-Aspartyl-tRNA(Asp) + Diphosphate + AMP (R05577, EC 6.1.1.12). Catalysed by aspartyl-tRNA synthetase: aspS (LPW13_11055).
- L-Glutamate => L-Glutamyl-tRNA(Glu). tRNA(Glu) + L-Glutamate + ATP <=> L-Glutamyl-tRNA(Glu) + Diphosphate + AMP (R05578, EC 6.1.1.17). Catalysed by glutamyl-tRNA synthetase: gltX (LPW13_02080).
- L-Serine => L-Seryl-tRNA(Sec). ATP + L-Serine + tRNA(Sec) <=> AMP + Diphosphate + L-Seryl-tRNA(Sec) (R08218, EC 6.1.1.11). Catalysed by seryl-tRNA synthetase: serS.

## Other genes on the map
- LPW13_02090: tRNA-Ala [K14218]
- LPW13_03780: tRNA-Ala [K14218]
- LPW13_11590: tRNA-Ala [K14218]
- LPW13_13265: tRNA-Ala [K14218]
- LPW13_15335: tRNA-Ala [K14218]
- LPW13_08130: tRNA-Arg [K14219]
- LPW13_06050: tRNA-Arg [K14219]
- LPW13_09110: tRNA-Arg [K14219]
- LPW13_15220: tRNA-Arg [K14219]
- LPW13_05635: tRNA-Asn [K14220]
- LPW13_05640: tRNA-Asn [K14220]
- LPW13_08105: tRNA-Asp [K14221]
- LPW13_08715: tRNA-Asp [K14221]
- LPW13_07415: tRNA-Cys [K14222]
- LPW13_02495: tRNA-Gln [K14223]
- LPW13_02530: tRNA-Gln [K14223]
- LPW13_08930: tRNA-Glu [K14224]
- LPW13_08940: tRNA-Glu [K14224]
- LPW13_12090: tRNA-Gly [K14225]
- LPW13_08925: tRNA-Gly [K14225]
- LPW13_08935: tRNA-Gly [K14225]
- LPW13_08125: tRNA-His [K14226]
- LPW13_03775: tRNA-Ile [K14227]
- LPW13_11595: tRNA-Ile [K14227]
- LPW13_13270: tRNA-Ile [K14227]
- LPW13_15330: tRNA-Ile [K14227]
- LPW13_14405: tRNA-Leu [K14228]
- LPW13_03795: tRNA-Leu [K14228]
- LPW13_01365: tRNA-Leu [K14228]
- LPW13_07420: tRNA-Leu [K14228]
- LPW13_08495: tRNA-Leu [K14228]
- LPW13_10980: tRNA-Lys [K14229]
- LPW13_10985: tRNA-Lys [K14229]
- LPW13_01580: tRNA-Met [K14230]
- LPW13_01585: tRNA-Met [K14230]
- LPW13_02500: tRNA-Met [K14230]
- LPW13_17680: tRNA-Ile [K14230]
- LPW13_16920: tRNA-Phe [K14231]
- LPW13_05725: tRNA-Pro [K14232]
- LPW13_07405: tRNA-Pro [K14232]
- LPW13_08135: tRNA-Pro [K14232]
- LPW13_08895: tRNA-Ser [K14233]
- LPW13_12085: tRNA-Thr [K14234]
- LPW13_12100: tRNA-Thr [K14234]
- LPW13_12075: tRNA-Trp [K14235]
- LPW13_12095: tRNA-Tyr [K14236]
- LPW13_08110: tRNA-Val [K14237]
- LPW13_08710: tRNA-Val [K14237]
